Organism: Fibrisoma limi BUZ 3. Proteins placed by automatic annotation (unreviewed entries).

Member: N-acetylmuramic acid 6-phosphate etherase (EC 4.2.1.126). Genes: murQ (BN8_06133, I2GS69)
  N-acetyl-D-muramate 6-phosphate + H2O = N-acetyl-D-glucosamine 6-phosphate + (R)-lactate [RHEA:26410]

Pathway: N-acetylmuramate degradation (amino-sugar metabolism) in Fibrisoma limi BUZ 3.
